Purine and Pyrimidine Biosynthesis in Streptococcus didelphis DSM 15616
Subsystem of EMBL GEMs Streptococcus didelphis DSM 15616, a genome-scale metabolic model of Streptococcus didelphis DSM 15616. It holds 22 reactions and 20 genes.
The model file names no subsystems; reactions are grouped by the subsystem or pathway that their identifiers have in BiGG, VMH, KEGG or MetaCyc, so a group may be only a fragment of its pathway.

reaction | equation | compartment | EC | gene rule | PMID
Phosphoribosylaminoimidazole carboxylase | 5-amino-1-(5-phospho-D-ribosyl)imidazole + ATP + Bicarbonate → 5-phosphoribosyl-5-carboxyaminoimidazole + ADP + H+ + Phosphate | cytosol | 6.3.4.18 | purK [WP_018367222_1] | -
Phosphoribosylaminoimidazole carboxylase (mutase rxn) | 5-amino-1-(5-phospho-D-ribosyl)imidazole-4-carboxylate ⇌ 5-phosphoribosyl-5-carboxyaminoimidazole | cytosol | 5.4.99.18 | purE [WP_018367223_1] | -
Aspartate carbamoyltransferase | L-Aspartate + Carbamoyl phosphate → N-Carbamoyl-L-aspartate + H+ + Phosphate | cytosol | 2.1.3.2 | A3GU_RS0101925 [WP_018365851_1] | -
Dihydroorotase | (S)-Dihydroorotate + H2O ⇌ N-Carbamoyl-L-aspartate + H+ | cytosol | 3.5.2.3 | A3GU_RS0102955 [WP_018366054_1] | -
CTP synthase (glutamine) | ATP + L-Glutamine + H2O + UTP → ADP + CTP + L-Glutamate + 2 H+ + Phosphate | cytosol | 6.3.4.2 | A3GU_RS0108280 [WP_018367066_1] | -
Dihydoorotic acid dehydrogenase  irreversible | (S)-Dihydroorotate + O2 → Hydrogen peroxide + Orotate | cytosol | 1.3.99.11 | A3GU_RS0107170 [WP_018366861_1] | -
Orotate phosphoribosyltransferase | Orotidine 5'-phosphate + Diphosphate ⇌ Orotate + 5-Phospho-alpha-D-ribose 1-diphosphate | cytosol | 2.4.2.10 | pyrE [WP_018366061_1] | -
Glutamine phosphoribosyldiphosphate amidotransferase | L-Glutamine + H2O + 5-Phospho-alpha-D-ribose 1-diphosphate → L-Glutamate + Diphosphate + 5-Phospho-beta-D-ribosylamine | cytosol | 2.4.2.14 | purF [WP_018367231_1] | -
Phosphoribosylglycinamide synthase | ATP + Glycine + 5-Phospho-beta-D-ribosylamine ⇌ ADP + N1-(5-Phospho-D-ribosyl)glycinamide + H+ + Phosphate | cytosol | 6.3.4.13 | purD [WP_018367224_1] | -
Phosphoribosylglycinamide formyltransferase | 10-Formyltetrahydrofolate + N1-(5-Phospho-D-ribosyl)glycinamide ⇌ N2-Formyl-N1-(5-phospho-D-ribosyl)glycinamide + H+ + 5,6,7,8-Tetrahydrofolate | cytosol | 2.1.2.2 | purN [WP_018367229_1] | -
Phosphoribosylformylglycinamidine synthase | ATP + N2-Formyl-N1-(5-phospho-D-ribosyl)glycinamide + L-Glutamine + H2O → ADP + 2-(Formamido)-N1-(5-phospho-D-ribosyl)acetamidine + L-Glutamate + H+ + Phosphate | cytosol | 6.3.5.3 | A3GU_RS0109175 [WP_018367232_1] | -
Phosphoribosylaminoimidazolecarboxamide formyltransferase | 10-Formyltetrahydrofolate + 5-Amino-1-(5-Phospho-D-ribosyl)imidazole-4-carboxamide ⇌ 5-Formamido-1-(5-phospho-D-ribosyl)imidazole-4-carboxamide + 5,6,7,8-Tetrahydrofolate | cytosol | 2.1.2.3 | purH [WP_018367228_1] | -
Orotidine-5'-phosphate decarboxylase | H+ + Orotidine 5'-phosphate → CO2 + UMP | cytosol | 4.1.1.23 | pyrF [WP_018366062_1] | -
Phosphoribosylaminoimidazolesuccinocarboxamide synthase | 5-amino-1-(5-phospho-D-ribosyl)imidazole-4-carboxylate + L-Aspartate + ATP → (S)-2-[5-Amino-1-(5-phospho-D-ribosyl)imidazole-4-carboxamido]succinate + ADP + H+ + Phosphate | cytosol | 6.3.2.6 | purC [WP_018367233_1] | -
Adenylosuccinate lyase | (S)-2-[5-Amino-1-(5-phospho-D-ribosyl)imidazole-4-carboxamido]succinate ⇌ 5-Amino-1-(5-Phospho-D-ribosyl)imidazole-4-carboxamide + Fumarate | cytosol | 4.3.2.2 | purB [WP_026216508_1] | -
Adenylsuccinate lyase | N6-(1,2-Dicarboxyethyl)-AMP ⇌ AMP + Fumarate | cytosol | 4.3.2.2 | purB [WP_026216508_1] | -
Fumarate dependent DHORD | (S)-Dihydroorotate + Fumarate → Orotate + Succinate | cytosol | 1.3.98.1 | A3GU_RS0107170 [WP_018366861_1] | -
Adenylosuccinate synthase | L-Aspartate + GTP + IMP → N6-(1,2-Dicarboxyethyl)-AMP + GDP + 2 H+ + Phosphate | cytosol | 6.3.4.4 | A3GU_RS0107775 [WP_018366980_1] | -
Guanylate kinase  GMPdATP | DATP + GMP ⇌ DADP + GDP | cytosol | 2.7.4.8 | gmk [WP_018366690_1] | -
GMP reductase | GMP + 2 H+ + NADPH → IMP + NADP+ + Ammonium | cytosol | 1.7.1.7 | guaC [WP_018365928_1] | -
IMP dehydrogenase | H2O + IMP + NAD+ → H+ + NADH + Xanthosine 5'-phosphate | cytosol | 1.1.1.205 | guaB [WP_018366493_1] | -
GMP synthase | ATP + L-Glutamine + H2O + Xanthosine 5'-phosphate → AMP + L-Glutamate + GMP + 2 H+ + Diphosphate | cytosol | 6.3.5.2 | guaA [WP_018365947_1] | -